Pathway: Fructose and mannose metabolism - Anoxybacillus ayderensis
KEGG pathway aayd00051
Organism: Anoxybacillus ayderensis (Prokaryotes > Bacteria > Bacilli > Anoxybacillus)
The steps and any description are KEGG's general ones. This genome's genes are matched to them by orthology.
Only part of this genome's gene assignments is listed here.
Class: Metabolism > Carbohydrate metabolism

## GDP-Man biosynthesis, Man => GDP-Man (module M01015, partly present)
1. D-Mannose => D-Mannose 6-phosphate. Reaction R01326.
2. D-Mannose 6-phosphate <=> D-Mannose 1-phosphate (R01818, EC 5.4.2.8). Catalysed by mannose-1-phosphate guanylyltransferase / phosphomannomutase: B379_12015.
3. D-Mannose 1-phosphate => GDP-mannose. GTP + D-Mannose 1-phosphate <=> Diphosphate + GDP-mannose (R00885, EC 2.7.7.13). Catalysed by mannose-1-phosphate guanylyltransferase / phosphomannomutase: B379_12015.

## Further reactions
* D-Fructose => D-Fructose 6-phosphate. ATP + D-Fructose <=> ADP + D-Fructose 6-phosphate (R00760, EC 2.7.1.4). Catalysed by fructokinase: B379_07235.
* D-Fructose 6-phosphate => D-Fructose 1,6-bisphosphate. ATP + D-Fructose 6-phosphate <=> ADP + D-Fructose 1,6-bisphosphate (R00756, EC 2.7.1.11). Catalysed by 6-phosphofructokinase 1: pfkA (B379_10340).
* D-Fructose 1,6-bisphosphate => D-Fructose 6-phosphate. D-Fructose 1,6-bisphosphate + H2O <=> D-Fructose 6-phosphate + Orthophosphate (R00762, EC 3.1.3.11). Catalysed by fructose-1,6-bisphosphatase II: glpX (B379_07525).
* D-Fructose 1,6-bisphosphate <=> D-Glyceraldehyde 3-phosphate. D-Fructose 1,6-bisphosphate <=> Glycerone phosphate + D-Glyceraldehyde 3-phosphate (R01068, EC 4.1.2.13). Catalysed by fructose-bisphosphate aldolase, class II: fba (B379_07510).
* D-Glyceraldehyde 3-phosphate <=> Glycerone phosphate (R01015, EC 5.3.1.1). Catalysed by triosephosphate isomerase (TIM): B379_08695.
* D-Fructose 1-phosphate <=> Glycerone phosphate + D-Glyceraldehyde (R02568, EC 4.1.2.13). Catalysed by fructose-bisphosphate aldolase, class II: fba.
* D-Fructose 1-phosphate => D-Fructose 1,6-bisphosphate. ATP + D-Fructose 1-phosphate <=> ADP + D-Fructose 1,6-bisphosphate (R13203, EC 2.7.1.56). Catalysed by 1-phosphofructokinase: pfkB (B379_15330).
* D-Fructose => D-Fructose 1-phosphate. Protein N(pi)-phospho-L-histidine + D-Fructose <=> Protein histidine + D-Fructose 1-phosphate (R03232, EC 2.7.1.202). Catalysed by fructose PTS system EIIBC or EIIC component: B379_15325.
* alpha-D-Glucose <=> D-Fructose (R00878, EC 5.3.1.5). Catalysed by xylose isomerase: xylA (B379_10585).
* D-Allose 6-phosphate <=> D-Allulose 6-phosphate (R09030, EC 5.3.1.6). Catalysed by ribose 5-phosphate isomerase B: rpiB (B379_07580).
* D-Mannitol 1-phosphate <=> D-Fructose 6-phosphate. D-Mannitol 1-phosphate + NAD+ <=> D-Fructose 6-phosphate + NADH + H+ (R00758, EC 1.1.1.17). Catalysed by mannitol-1-phosphate 5-dehydrogenase: B379_00215.
* Mannitol => D-Mannitol 1-phosphate. Protein N(pi)-phospho-L-histidine + Mannitol <=> Protein histidine + D-Mannitol 1-phosphate (R02704, EC 2.7.1.197). Catalysed by mannitol PTS system EIIA component: B379_00220; mannitol PTS system EIICBA or EIICB component: B379_00230.
